Organism: Homo sapiens
Evidence: text mining, prediction, high-throughput screens or automatic expansion of pathway diagrams; not curated as such by hand

Text-mined or predicted regulation:
- PRKCA (Protein kinase C alpha type) acts on [this gene product] [NetworKIN; PMID 17570479]
- AR (Androgen receptor) regulates transcription of [this gene product] [HTRIdb, PAZAR, DoRothEA confidence D; PMID 20610535]
- GLI1 (Transcription activator GLI1) represses transcription of [this gene product] [TFactS, DoRothEA confidence D; PMID 18924150]
- STAT1 (Signal transducer and activator of transcription 1-alpha/beta) regulates transcription of [this gene product] [PAZAR, DoRothEA confidence D; PMID 17558387]
- Transcription factors without a cited paper, each regulates transcription of [this gene product]: BATF, CBX2, FOXO1, GLYR1, HNF1B, KLF4, MEF2C, NR3C1, PAX6, POU2F2, PROX1, RFX5, RUNX3, SOX11, ZC3H8, ZHX1, ZNF750 [ReMap, DoRothEA confidence D]; CEBPA, CTCF, E2F4, FOS, FOXA1, FOXP1, GATA2, GATA3, HNF4A, PRDM14, TFAP2C, TP53, ZNF263 [PAZAR, DoRothEA confidence D]; ETS1 [ARACNe-GTEx, PAZAR, DoRothEA confidence D]; MITF [ARACNe-GTEx, PAZAR, ReMap, DoRothEA confidence B]; OTX2, SOX10 [JASPAR, ReMap, DoRothEA confidence C]; PRDM1 [ARACNe-GTEx, ReMap, DoRothEA confidence C]; SOX2 [HOCOMOCO, PAZAR, DoRothEA confidence C]; SRF [ENCODE-proximal]

Target: MYO1E
Identifier: Q12965
Protein name: Unconventional myosin-Ie